# External stimuli response > drought

Organism: Secale cereale
Source: MapMan bin assignment (PLAZA 5.0)

External stimuli response > drought > stomatal closure signalling (2):
GWHGASIY007632 GWHGASIY033039

Identifier: 26.5
Parent bin: External stimuli response
Child terms with annotated genes: External stimuli response > drought > stomatal closure signalling (2)
